# Tp57577_TGAC_v2_gene13130 targets (part 1 of 2)

Organism: Trifolium pratense
Source: PlantRegMap
Method: promoter scan with the factor's binding motif, no further support

Genes with the motif in their promoter (1240):
Tp57577_TGAC_v2_gene1003 Tp57577_TGAC_v2_gene10061 Tp57577_TGAC_v2_gene10070 Tp57577_TGAC_v2_gene10091 Tp57577_TGAC_v2_gene10111 Tp57577_TGAC_v2_gene10244 Tp57577_TGAC_v2_gene10362 Tp57577_TGAC_v2_gene10410 Tp57577_TGAC_v2_gene10418 Tp57577_TGAC_v2_gene10480 Tp57577_TGAC_v2_gene10489 Tp57577_TGAC_v2_gene10596 Tp57577_TGAC_v2_gene10598 Tp57577_TGAC_v2_gene10605 Tp57577_TGAC_v2_gene10624 Tp57577_TGAC_v2_gene10629 Tp57577_TGAC_v2_gene10635 Tp57577_TGAC_v2_gene10637 Tp57577_TGAC_v2_gene1065 Tp57577_TGAC_v2_gene10655 Tp57577_TGAC_v2_gene10660 Tp57577_TGAC_v2_gene10672 Tp57577_TGAC_v2_gene10738 Tp57577_TGAC_v2_gene10788 Tp57577_TGAC_v2_gene10816
Tp57577_TGAC_v2_gene10829 Tp57577_TGAC_v2_gene10865 Tp57577_TGAC_v2_gene10877 Tp57577_TGAC_v2_gene10891 Tp57577_TGAC_v2_gene10898 Tp57577_TGAC_v2_gene10921 Tp57577_TGAC_v2_gene10922 Tp57577_TGAC_v2_gene10959 Tp57577_TGAC_v2_gene1097 Tp57577_TGAC_v2_gene110 Tp57577_TGAC_v2_gene11014 Tp57577_TGAC_v2_gene11061 Tp57577_TGAC_v2_gene11084 Tp57577_TGAC_v2_gene11086 Tp57577_TGAC_v2_gene111 Tp57577_TGAC_v2_gene11114 Tp57577_TGAC_v2_gene11150 Tp57577_TGAC_v2_gene11155 Tp57577_TGAC_v2_gene11162 Tp57577_TGAC_v2_gene11183 Tp57577_TGAC_v2_gene1124 Tp57577_TGAC_v2_gene11275 Tp57577_TGAC_v2_gene11293 Tp57577_TGAC_v2_gene11408 Tp57577_TGAC_v2_gene11422
Tp57577_TGAC_v2_gene11426 Tp57577_TGAC_v2_gene11439 Tp57577_TGAC_v2_gene1147 Tp57577_TGAC_v2_gene11483 Tp57577_TGAC_v2_gene11501 Tp57577_TGAC_v2_gene11575 Tp57577_TGAC_v2_gene1166 Tp57577_TGAC_v2_gene11736 Tp57577_TGAC_v2_gene11747 Tp57577_TGAC_v2_gene11760 Tp57577_TGAC_v2_gene11767 Tp57577_TGAC_v2_gene11859 Tp57577_TGAC_v2_gene11864 Tp57577_TGAC_v2_gene11875 Tp57577_TGAC_v2_gene1195 Tp57577_TGAC_v2_gene11960 Tp57577_TGAC_v2_gene11974 Tp57577_TGAC_v2_gene12011 Tp57577_TGAC_v2_gene12033 Tp57577_TGAC_v2_gene12042 Tp57577_TGAC_v2_gene12050 Tp57577_TGAC_v2_gene12082 Tp57577_TGAC_v2_gene1212 Tp57577_TGAC_v2_gene12134 Tp57577_TGAC_v2_gene12141
Tp57577_TGAC_v2_gene1215 Tp57577_TGAC_v2_gene12155 Tp57577_TGAC_v2_gene12171 Tp57577_TGAC_v2_gene12191 Tp57577_TGAC_v2_gene12210 Tp57577_TGAC_v2_gene12219 Tp57577_TGAC_v2_gene1224 Tp57577_TGAC_v2_gene12256 Tp57577_TGAC_v2_gene12273 Tp57577_TGAC_v2_gene12318 Tp57577_TGAC_v2_gene12372 Tp57577_TGAC_v2_gene12375 Tp57577_TGAC_v2_gene12393 Tp57577_TGAC_v2_gene12399 Tp57577_TGAC_v2_gene12454 Tp57577_TGAC_v2_gene12456 Tp57577_TGAC_v2_gene12470 Tp57577_TGAC_v2_gene1248 Tp57577_TGAC_v2_gene12506 Tp57577_TGAC_v2_gene12539 Tp57577_TGAC_v2_gene12545 Tp57577_TGAC_v2_gene12597 Tp57577_TGAC_v2_gene126 Tp57577_TGAC_v2_gene12609 Tp57577_TGAC_v2_gene12702
Tp57577_TGAC_v2_gene12761 Tp57577_TGAC_v2_gene12789 Tp57577_TGAC_v2_gene12793 Tp57577_TGAC_v2_gene12798 Tp57577_TGAC_v2_gene128 Tp57577_TGAC_v2_gene12812 Tp57577_TGAC_v2_gene12819 Tp57577_TGAC_v2_gene12829 Tp57577_TGAC_v2_gene12853 Tp57577_TGAC_v2_gene1292 Tp57577_TGAC_v2_gene12992 Tp57577_TGAC_v2_gene13028 Tp57577_TGAC_v2_gene13051 Tp57577_TGAC_v2_gene13124 Tp57577_TGAC_v2_gene13163 Tp57577_TGAC_v2_gene13176 Tp57577_TGAC_v2_gene13190 Tp57577_TGAC_v2_gene13220 Tp57577_TGAC_v2_gene13224 Tp57577_TGAC_v2_gene13287 Tp57577_TGAC_v2_gene13304 Tp57577_TGAC_v2_gene13458 Tp57577_TGAC_v2_gene1346 Tp57577_TGAC_v2_gene13461 Tp57577_TGAC_v2_gene13488
Tp57577_TGAC_v2_gene13502 Tp57577_TGAC_v2_gene13539 Tp57577_TGAC_v2_gene13582 Tp57577_TGAC_v2_gene13617 Tp57577_TGAC_v2_gene1362 Tp57577_TGAC_v2_gene13628 Tp57577_TGAC_v2_gene1369 Tp57577_TGAC_v2_gene13712 Tp57577_TGAC_v2_gene13749 Tp57577_TGAC_v2_gene13813 Tp57577_TGAC_v2_gene13847 Tp57577_TGAC_v2_gene13855 Tp57577_TGAC_v2_gene13865 Tp57577_TGAC_v2_gene13902 Tp57577_TGAC_v2_gene13919 Tp57577_TGAC_v2_gene13926 Tp57577_TGAC_v2_gene13929 Tp57577_TGAC_v2_gene14036 Tp57577_TGAC_v2_gene14040 Tp57577_TGAC_v2_gene1407 Tp57577_TGAC_v2_gene14089 Tp57577_TGAC_v2_gene14094 Tp57577_TGAC_v2_gene14111 Tp57577_TGAC_v2_gene14144 Tp57577_TGAC_v2_gene14171
Tp57577_TGAC_v2_gene14180 Tp57577_TGAC_v2_gene14190 Tp57577_TGAC_v2_gene14262 Tp57577_TGAC_v2_gene14286 Tp57577_TGAC_v2_gene14296 Tp57577_TGAC_v2_gene14353 Tp57577_TGAC_v2_gene14359 Tp57577_TGAC_v2_gene1438 Tp57577_TGAC_v2_gene1445 Tp57577_TGAC_v2_gene14451 Tp57577_TGAC_v2_gene14468 Tp57577_TGAC_v2_gene14473 Tp57577_TGAC_v2_gene14525 Tp57577_TGAC_v2_gene14562 Tp57577_TGAC_v2_gene14575 Tp57577_TGAC_v2_gene1462 Tp57577_TGAC_v2_gene14669 Tp57577_TGAC_v2_gene14716 Tp57577_TGAC_v2_gene14726 Tp57577_TGAC_v2_gene14730 Tp57577_TGAC_v2_gene14763 Tp57577_TGAC_v2_gene14783 Tp57577_TGAC_v2_gene14828 Tp57577_TGAC_v2_gene14847 Tp57577_TGAC_v2_gene14858
Tp57577_TGAC_v2_gene14859 Tp57577_TGAC_v2_gene14867 Tp57577_TGAC_v2_gene14894 Tp57577_TGAC_v2_gene1495 Tp57577_TGAC_v2_gene15069 Tp57577_TGAC_v2_gene15102 Tp57577_TGAC_v2_gene1512 Tp57577_TGAC_v2_gene15121 Tp57577_TGAC_v2_gene15140 Tp57577_TGAC_v2_gene15152 Tp57577_TGAC_v2_gene15178 Tp57577_TGAC_v2_gene15224 Tp57577_TGAC_v2_gene15257 Tp57577_TGAC_v2_gene1526 Tp57577_TGAC_v2_gene15301 Tp57577_TGAC_v2_gene15314 Tp57577_TGAC_v2_gene15332 Tp57577_TGAC_v2_gene15339 Tp57577_TGAC_v2_gene15402 Tp57577_TGAC_v2_gene15447 Tp57577_TGAC_v2_gene1545 Tp57577_TGAC_v2_gene15470 Tp57577_TGAC_v2_gene15531 Tp57577_TGAC_v2_gene15551 Tp57577_TGAC_v2_gene15607
Tp57577_TGAC_v2_gene15619 Tp57577_TGAC_v2_gene15633 Tp57577_TGAC_v2_gene15635 Tp57577_TGAC_v2_gene15645 Tp57577_TGAC_v2_gene15773 Tp57577_TGAC_v2_gene15789 Tp57577_TGAC_v2_gene15809 Tp57577_TGAC_v2_gene15888 Tp57577_TGAC_v2_gene15937 Tp57577_TGAC_v2_gene1595 Tp57577_TGAC_v2_gene15955 Tp57577_TGAC_v2_gene15971 Tp57577_TGAC_v2_gene15993 Tp57577_TGAC_v2_gene15997 Tp57577_TGAC_v2_gene16060 Tp57577_TGAC_v2_gene16072 Tp57577_TGAC_v2_gene16094 Tp57577_TGAC_v2_gene161 Tp57577_TGAC_v2_gene16170 Tp57577_TGAC_v2_gene16194 Tp57577_TGAC_v2_gene16213 Tp57577_TGAC_v2_gene16238 Tp57577_TGAC_v2_gene16321 Tp57577_TGAC_v2_gene16345 Tp57577_TGAC_v2_gene1637
Tp57577_TGAC_v2_gene16388 Tp57577_TGAC_v2_gene16391 Tp57577_TGAC_v2_gene16400 Tp57577_TGAC_v2_gene16415 Tp57577_TGAC_v2_gene16420 Tp57577_TGAC_v2_gene16423 Tp57577_TGAC_v2_gene16428 Tp57577_TGAC_v2_gene16445 Tp57577_TGAC_v2_gene16499 Tp57577_TGAC_v2_gene16549 Tp57577_TGAC_v2_gene1662 Tp57577_TGAC_v2_gene16622 Tp57577_TGAC_v2_gene16680 Tp57577_TGAC_v2_gene16691 Tp57577_TGAC_v2_gene16728 Tp57577_TGAC_v2_gene1676 Tp57577_TGAC_v2_gene16771 Tp57577_TGAC_v2_gene16792 Tp57577_TGAC_v2_gene16838 Tp57577_TGAC_v2_gene16895 Tp57577_TGAC_v2_gene16921 Tp57577_TGAC_v2_gene16964 Tp57577_TGAC_v2_gene17008 Tp57577_TGAC_v2_gene17025 Tp57577_TGAC_v2_gene17026
Tp57577_TGAC_v2_gene17030 Tp57577_TGAC_v2_gene17058 Tp57577_TGAC_v2_gene17100 Tp57577_TGAC_v2_gene17105 Tp57577_TGAC_v2_gene17110 Tp57577_TGAC_v2_gene17153 Tp57577_TGAC_v2_gene17159 Tp57577_TGAC_v2_gene17163 Tp57577_TGAC_v2_gene17171 Tp57577_TGAC_v2_gene17223 Tp57577_TGAC_v2_gene17295 Tp57577_TGAC_v2_gene17340 Tp57577_TGAC_v2_gene17400 Tp57577_TGAC_v2_gene17437 Tp57577_TGAC_v2_gene17446 Tp57577_TGAC_v2_gene17499 Tp57577_TGAC_v2_gene17501 Tp57577_TGAC_v2_gene17535 Tp57577_TGAC_v2_gene17571 Tp57577_TGAC_v2_gene17595 Tp57577_TGAC_v2_gene17739 Tp57577_TGAC_v2_gene17779 Tp57577_TGAC_v2_gene17819 Tp57577_TGAC_v2_gene17873 Tp57577_TGAC_v2_gene17934
Tp57577_TGAC_v2_gene17981 Tp57577_TGAC_v2_gene17983 Tp57577_TGAC_v2_gene18085 Tp57577_TGAC_v2_gene18105 Tp57577_TGAC_v2_gene18166 Tp57577_TGAC_v2_gene18174 Tp57577_TGAC_v2_gene18223 Tp57577_TGAC_v2_gene18246 Tp57577_TGAC_v2_gene18247 Tp57577_TGAC_v2_gene18351 Tp57577_TGAC_v2_gene18457 Tp57577_TGAC_v2_gene18554 Tp57577_TGAC_v2_gene18587 Tp57577_TGAC_v2_gene18599 Tp57577_TGAC_v2_gene18626 Tp57577_TGAC_v2_gene18654 Tp57577_TGAC_v2_gene18697 Tp57577_TGAC_v2_gene18712 Tp57577_TGAC_v2_gene18723 Tp57577_TGAC_v2_gene18749 Tp57577_TGAC_v2_gene18762 Tp57577_TGAC_v2_gene1877 Tp57577_TGAC_v2_gene18807 Tp57577_TGAC_v2_gene18811 Tp57577_TGAC_v2_gene18826
Tp57577_TGAC_v2_gene1883 Tp57577_TGAC_v2_gene18845 Tp57577_TGAC_v2_gene18856 Tp57577_TGAC_v2_gene18889 Tp57577_TGAC_v2_gene18930 Tp57577_TGAC_v2_gene18967 Tp57577_TGAC_v2_gene19056 Tp57577_TGAC_v2_gene19082 Tp57577_TGAC_v2_gene19129 Tp57577_TGAC_v2_gene19167 Tp57577_TGAC_v2_gene19197 Tp57577_TGAC_v2_gene19249 Tp57577_TGAC_v2_gene19329 Tp57577_TGAC_v2_gene19340 Tp57577_TGAC_v2_gene19350 Tp57577_TGAC_v2_gene19360 Tp57577_TGAC_v2_gene1941 Tp57577_TGAC_v2_gene19442 Tp57577_TGAC_v2_gene19527 Tp57577_TGAC_v2_gene19528 Tp57577_TGAC_v2_gene19535 Tp57577_TGAC_v2_gene19597 Tp57577_TGAC_v2_gene19644 Tp57577_TGAC_v2_gene19658 Tp57577_TGAC_v2_gene19749
Tp57577_TGAC_v2_gene19765 Tp57577_TGAC_v2_gene19787 Tp57577_TGAC_v2_gene19798 Tp57577_TGAC_v2_gene19809 Tp57577_TGAC_v2_gene19816 Tp57577_TGAC_v2_gene19869 Tp57577_TGAC_v2_gene19880 Tp57577_TGAC_v2_gene1989 Tp57577_TGAC_v2_gene1991 Tp57577_TGAC_v2_gene19934 Tp57577_TGAC_v2_gene19975 Tp57577_TGAC_v2_gene19980 Tp57577_TGAC_v2_gene19981 Tp57577_TGAC_v2_gene19986 Tp57577_TGAC_v2_gene19990 Tp57577_TGAC_v2_gene20015 Tp57577_TGAC_v2_gene20082 Tp57577_TGAC_v2_gene20129 Tp57577_TGAC_v2_gene20137 Tp57577_TGAC_v2_gene20155 Tp57577_TGAC_v2_gene20268 Tp57577_TGAC_v2_gene20272 Tp57577_TGAC_v2_gene20282 Tp57577_TGAC_v2_gene20284 Tp57577_TGAC_v2_gene20333
Tp57577_TGAC_v2_gene20336 Tp57577_TGAC_v2_gene20409 Tp57577_TGAC_v2_gene20419 Tp57577_TGAC_v2_gene20520 Tp57577_TGAC_v2_gene20543 Tp57577_TGAC_v2_gene20626 Tp57577_TGAC_v2_gene20656 Tp57577_TGAC_v2_gene20687 Tp57577_TGAC_v2_gene2070 Tp57577_TGAC_v2_gene2074 Tp57577_TGAC_v2_gene20804 Tp57577_TGAC_v2_gene20916 Tp57577_TGAC_v2_gene20976 Tp57577_TGAC_v2_gene20983 Tp57577_TGAC_v2_gene20984 Tp57577_TGAC_v2_gene20986 Tp57577_TGAC_v2_gene21008 Tp57577_TGAC_v2_gene21027 Tp57577_TGAC_v2_gene21030 Tp57577_TGAC_v2_gene21046 Tp57577_TGAC_v2_gene21049 Tp57577_TGAC_v2_gene2105 Tp57577_TGAC_v2_gene21069 Tp57577_TGAC_v2_gene21119 Tp57577_TGAC_v2_gene21161
Tp57577_TGAC_v2_gene21223 Tp57577_TGAC_v2_gene21268 Tp57577_TGAC_v2_gene21295 Tp57577_TGAC_v2_gene21313 Tp57577_TGAC_v2_gene21353 Tp57577_TGAC_v2_gene21384 Tp57577_TGAC_v2_gene21439 Tp57577_TGAC_v2_gene21441 Tp57577_TGAC_v2_gene21446 Tp57577_TGAC_v2_gene2150 Tp57577_TGAC_v2_gene2154 Tp57577_TGAC_v2_gene21548 Tp57577_TGAC_v2_gene21591 Tp57577_TGAC_v2_gene21594 Tp57577_TGAC_v2_gene21604 Tp57577_TGAC_v2_gene21623 Tp57577_TGAC_v2_gene21642 Tp57577_TGAC_v2_gene21644 Tp57577_TGAC_v2_gene21730 Tp57577_TGAC_v2_gene21777 Tp57577_TGAC_v2_gene21837 Tp57577_TGAC_v2_gene21854 Tp57577_TGAC_v2_gene21857 Tp57577_TGAC_v2_gene21864 Tp57577_TGAC_v2_gene21869
Tp57577_TGAC_v2_gene21887 Tp57577_TGAC_v2_gene2189 Tp57577_TGAC_v2_gene21898 Tp57577_TGAC_v2_gene21919 Tp57577_TGAC_v2_gene2193 Tp57577_TGAC_v2_gene2199 Tp57577_TGAC_v2_gene21996 Tp57577_TGAC_v2_gene22052 Tp57577_TGAC_v2_gene22180 Tp57577_TGAC_v2_gene22200 Tp57577_TGAC_v2_gene22211 Tp57577_TGAC_v2_gene22243 Tp57577_TGAC_v2_gene22275 Tp57577_TGAC_v2_gene22281 Tp57577_TGAC_v2_gene22285 Tp57577_TGAC_v2_gene22322 Tp57577_TGAC_v2_gene22351 Tp57577_TGAC_v2_gene22391 Tp57577_TGAC_v2_gene22400 Tp57577_TGAC_v2_gene22402 Tp57577_TGAC_v2_gene22418 Tp57577_TGAC_v2_gene22482 Tp57577_TGAC_v2_gene22513 Tp57577_TGAC_v2_gene22569 Tp57577_TGAC_v2_gene22597
Tp57577_TGAC_v2_gene22636 Tp57577_TGAC_v2_gene22652 Tp57577_TGAC_v2_gene22670 Tp57577_TGAC_v2_gene2269 Tp57577_TGAC_v2_gene22702 Tp57577_TGAC_v2_gene22704 Tp57577_TGAC_v2_gene22728 Tp57577_TGAC_v2_gene22811 Tp57577_TGAC_v2_gene22862 Tp57577_TGAC_v2_gene22997 Tp57577_TGAC_v2_gene23018 Tp57577_TGAC_v2_gene23097 Tp57577_TGAC_v2_gene23162 Tp57577_TGAC_v2_gene23218 Tp57577_TGAC_v2_gene2322 Tp57577_TGAC_v2_gene23246 Tp57577_TGAC_v2_gene23312 Tp57577_TGAC_v2_gene23342 Tp57577_TGAC_v2_gene23354 Tp57577_TGAC_v2_gene23385 Tp57577_TGAC_v2_gene23415 Tp57577_TGAC_v2_gene23463 Tp57577_TGAC_v2_gene23505 Tp57577_TGAC_v2_gene23508 Tp57577_TGAC_v2_gene23514
Tp57577_TGAC_v2_gene23521 Tp57577_TGAC_v2_gene23563 Tp57577_TGAC_v2_gene23582 Tp57577_TGAC_v2_gene23617 Tp57577_TGAC_v2_gene23658 Tp57577_TGAC_v2_gene23675 Tp57577_TGAC_v2_gene23699 Tp57577_TGAC_v2_gene238 Tp57577_TGAC_v2_gene23828 Tp57577_TGAC_v2_gene23857 Tp57577_TGAC_v2_gene23871 Tp57577_TGAC_v2_gene2390 Tp57577_TGAC_v2_gene23904 Tp57577_TGAC_v2_gene23915 Tp57577_TGAC_v2_gene23927 Tp57577_TGAC_v2_gene2398 Tp57577_TGAC_v2_gene24000 Tp57577_TGAC_v2_gene2405 Tp57577_TGAC_v2_gene24163 Tp57577_TGAC_v2_gene24190 Tp57577_TGAC_v2_gene24296 Tp57577_TGAC_v2_gene24328 Tp57577_TGAC_v2_gene24333 Tp57577_TGAC_v2_gene24341 Tp57577_TGAC_v2_gene24379
Tp57577_TGAC_v2_gene24385 Tp57577_TGAC_v2_gene24398 Tp57577_TGAC_v2_gene24406 Tp57577_TGAC_v2_gene24410 Tp57577_TGAC_v2_gene24489 Tp57577_TGAC_v2_gene24540 Tp57577_TGAC_v2_gene24563 Tp57577_TGAC_v2_gene24568 Tp57577_TGAC_v2_gene24584 Tp57577_TGAC_v2_gene24586 Tp57577_TGAC_v2_gene24592 Tp57577_TGAC_v2_gene24649 Tp57577_TGAC_v2_gene24653 Tp57577_TGAC_v2_gene24658 Tp57577_TGAC_v2_gene24715 Tp57577_TGAC_v2_gene24742 Tp57577_TGAC_v2_gene24758 Tp57577_TGAC_v2_gene24768 Tp57577_TGAC_v2_gene2477 Tp57577_TGAC_v2_gene24825 Tp57577_TGAC_v2_gene24842 Tp57577_TGAC_v2_gene24894 Tp57577_TGAC_v2_gene249 Tp57577_TGAC_v2_gene24918 Tp57577_TGAC_v2_gene24942
Tp57577_TGAC_v2_gene24947 Tp57577_TGAC_v2_gene24997 Tp57577_TGAC_v2_gene25008 Tp57577_TGAC_v2_gene25047 Tp57577_TGAC_v2_gene25048 Tp57577_TGAC_v2_gene25052 Tp57577_TGAC_v2_gene25152 Tp57577_TGAC_v2_gene25164 Tp57577_TGAC_v2_gene25194 Tp57577_TGAC_v2_gene25204 Tp57577_TGAC_v2_gene25231 Tp57577_TGAC_v2_gene25234 Tp57577_TGAC_v2_gene25252 Tp57577_TGAC_v2_gene25267 Tp57577_TGAC_v2_gene25275 Tp57577_TGAC_v2_gene253 Tp57577_TGAC_v2_gene25327 Tp57577_TGAC_v2_gene25482 Tp57577_TGAC_v2_gene25568 Tp57577_TGAC_v2_gene25583 Tp57577_TGAC_v2_gene25684 Tp57577_TGAC_v2_gene25708 Tp57577_TGAC_v2_gene25709 Tp57577_TGAC_v2_gene25723 Tp57577_TGAC_v2_gene25748
Tp57577_TGAC_v2_gene25869 Tp57577_TGAC_v2_gene25885 Tp57577_TGAC_v2_gene2589 Tp57577_TGAC_v2_gene25908 Tp57577_TGAC_v2_gene25930 Tp57577_TGAC_v2_gene25942 Tp57577_TGAC_v2_gene2597 Tp57577_TGAC_v2_gene26018 Tp57577_TGAC_v2_gene26023 Tp57577_TGAC_v2_gene26085 Tp57577_TGAC_v2_gene2614 Tp57577_TGAC_v2_gene26176 Tp57577_TGAC_v2_gene26205 Tp57577_TGAC_v2_gene26271 Tp57577_TGAC_v2_gene26293 Tp57577_TGAC_v2_gene26355 Tp57577_TGAC_v2_gene26374 Tp57577_TGAC_v2_gene26406 Tp57577_TGAC_v2_gene2642 Tp57577_TGAC_v2_gene26420 Tp57577_TGAC_v2_gene26433 Tp57577_TGAC_v2_gene26452 Tp57577_TGAC_v2_gene26453 Tp57577_TGAC_v2_gene26463 Tp57577_TGAC_v2_gene26478
Tp57577_TGAC_v2_gene26494 Tp57577_TGAC_v2_gene26497 Tp57577_TGAC_v2_gene26599 Tp57577_TGAC_v2_gene26622 Tp57577_TGAC_v2_gene26628 Tp57577_TGAC_v2_gene26632 Tp57577_TGAC_v2_gene26663 Tp57577_TGAC_v2_gene26679 Tp57577_TGAC_v2_gene26708 Tp57577_TGAC_v2_gene26719 Tp57577_TGAC_v2_gene26798 Tp57577_TGAC_v2_gene26848 Tp57577_TGAC_v2_gene269 Tp57577_TGAC_v2_gene26926 Tp57577_TGAC_v2_gene26991 Tp57577_TGAC_v2_gene27105 Tp57577_TGAC_v2_gene27119 Tp57577_TGAC_v2_gene27153 Tp57577_TGAC_v2_gene27155 Tp57577_TGAC_v2_gene272 Tp57577_TGAC_v2_gene27211 Tp57577_TGAC_v2_gene27212 Tp57577_TGAC_v2_gene27226 Tp57577_TGAC_v2_gene273 Tp57577_TGAC_v2_gene27316
Tp57577_TGAC_v2_gene27324 Tp57577_TGAC_v2_gene27333 Tp57577_TGAC_v2_gene27356 Tp57577_TGAC_v2_gene2737 Tp57577_TGAC_v2_gene27373 Tp57577_TGAC_v2_gene27400 Tp57577_TGAC_v2_gene27417 Tp57577_TGAC_v2_gene27478 Tp57577_TGAC_v2_gene27526 Tp57577_TGAC_v2_gene2753 Tp57577_TGAC_v2_gene27559 Tp57577_TGAC_v2_gene27585 Tp57577_TGAC_v2_gene27613 Tp57577_TGAC_v2_gene27620 Tp57577_TGAC_v2_gene27629 Tp57577_TGAC_v2_gene27669 Tp57577_TGAC_v2_gene27680 Tp57577_TGAC_v2_gene27742 Tp57577_TGAC_v2_gene27762 Tp57577_TGAC_v2_gene27832 Tp57577_TGAC_v2_gene27834 Tp57577_TGAC_v2_gene27929 Tp57577_TGAC_v2_gene27951 Tp57577_TGAC_v2_gene27961 Tp57577_TGAC_v2_gene27975
Tp57577_TGAC_v2_gene28060 Tp57577_TGAC_v2_gene28073 Tp57577_TGAC_v2_gene28138 Tp57577_TGAC_v2_gene28211 Tp57577_TGAC_v2_gene2825 Tp57577_TGAC_v2_gene28255 Tp57577_TGAC_v2_gene28276 Tp57577_TGAC_v2_gene28314 Tp57577_TGAC_v2_gene28402 Tp57577_TGAC_v2_gene28433 Tp57577_TGAC_v2_gene28466 Tp57577_TGAC_v2_gene28474 Tp57577_TGAC_v2_gene28478 Tp57577_TGAC_v2_gene28509 Tp57577_TGAC_v2_gene28513 Tp57577_TGAC_v2_gene28538 Tp57577_TGAC_v2_gene28574 Tp57577_TGAC_v2_gene28586 Tp57577_TGAC_v2_gene28606 Tp57577_TGAC_v2_gene28621 Tp57577_TGAC_v2_gene28673 Tp57577_TGAC_v2_gene28718 Tp57577_TGAC_v2_gene28734 Tp57577_TGAC_v2_gene28740 Tp57577_TGAC_v2_gene28741
